L-arginine biosynthesis in Candidatus Annandia adelgestsuga

Class: Amino-acid biosynthesis. Proteins placed by automatic annotation (unreviewed entries).

Sub-pathway: carbamoyl phosphate from bicarbonate
Step 1 of 1: carbamoyl-phosphate synthase (glutamine-hydrolyzing) (EC 6.3.5.5). Genes: carA (C3B56_00140, A0A3Q9CLE7)
  hydrogencarbonate + L-glutamine + 2 ATP + H2O = carbamoyl phosphate + L-glutamate + 2 ADP + phosphate + 2 H(+) [RHEA:18633]
  L-glutamine + H2O = L-glutamate + NH4(+) [RHEA:15889]
Step 1 of 1: carbamoyl-phosphate synthase (glutamine-hydrolyzing) (EC 6.3.5.5); carbamoyl-phosphate synthase (ammonia) (EC 6.3.4.16). Genes: carB (C3B56_00139, A0A3Q9CKR6)
  hydrogencarbonate + L-glutamine + 2 ATP + H2O = carbamoyl phosphate + L-glutamate + 2 ADP + phosphate + 2 H(+) [RHEA:18633]
  hydrogencarbonate + NH4(+) + 2 ATP = carbamoyl phosphate + 2 ADP + phosphate + 2 H(+) [RHEA:18029]

Sub-pathway: L-arginine from L-ornithine and carbamoyl phosphate
Step 2 of 3: argininosuccinate synthase (EC 6.3.4.5). Genes: argG (C3B56_00337, A0A3S9J7W8)
  L-citrulline + L-aspartate + ATP = 2-(N(omega)-L-arginino)succinate + AMP + diphosphate + H(+) [RHEA:10932]
Step 3 of 3: argininosuccinate lyase (EC 4.3.2.1). Genes: argH (C3B56_00336, A0A3S9J7X4)
  2-(N(omega)-L-arginino)succinate = fumarate + L-arginine [RHEA:24020]
